2764712.3 (emmamglass/ProbioticsAndWomensHealth): One carbon pool by folate
Organism: Lentihominibacter faecis
17 reactions and 13 genes.
The model file names no subsystems; reactions are grouped by the subsystem or pathway that their identifiers have in BiGG, VMH, KEGG or MetaCyc, so a group may be only a fragment of its pathway.
Identifiers like csci:HDCHBGLK_02959 are KEGG genes, often of other species, which seem to stand in for this genome's matching genes.

1. 5-Formyltetrahydrofolate Cyclo-Ligase (rxn32228_c), EC 6.3.3.2
   5-Formyltetrahydrofolate + ATP -> 5-10-Methenyltetrahydrofolate + ADP + Phosphate  (cytosol)
   Genes: csci:HDCHBGLK_02959 or rum:CK1_06990

2. Methenyltetrahydrofolate Cyclohydrolase (rxn35246_c), EC 3.5.4.9
   H+ + 10-Formyltetrahydrofolate <-> H2O + 5-10-Methenyltetrahydrofolate  (cytosol)
   Genes: fpla:A4U99_09860

3. Methylenetetrahydrofolate Dehydrogenase (Nadp+) (rxn32777_c), EC 1.5.1.5
   NADPH + 5-10-Methenyltetrahydrofolate <-> NADP + 5-10-Methylenetetrahydrofolate  (cytosol)
   Genes: fpla:A4U99_09860

4. 5-Methyltetrahydrofolate:Nad+ Oxidoreductase (rxn35346_c), EC 1.5.1.20
   NADH + H+ + 5-10-Methylenetetrahydrofolate <-> NAD + 5-Methyltetrahydrofolate  (cytosol)
   Genes: esr:ES1_09360

5. 5,10-methylenetetrahydrofolate reductase (FADH)-(NADP) (rxn31870_c), EC 1.5.1.20
   NADPH + H+ + 5-10-Methylenetetrahydrofolate <-> NADP + 5-Methyltetrahydrofolate  (cytosol)
   Genes: esr:ES1_09360

6. 5-Formiminotetrahydrofolate ammonia-lyase (cyclizing) (rxn01654_c), EC 4.3.1.4
   5-Formiminotetrahydrofolate + 2 H+ <-> NH3 + 5-10-Methenyltetrahydrofolate  (cytosol)
   Genes: ttr:Tter_0694

7. N2-Formyl-N1-(5-phospho-D-ribosyl)glycinamide formyltransferase (rxn35343_c), EC 2.1.2.2
   2 H+ + Tetrahydrofolate + N-Formyl-GAR <-> H2O + 5-10-Methenyltetrahydrofolate + GAR  (cytosol)
   Genes: amic:Ami3637_08800

8. RXN-6321 (rxn24149_c), EC 2.1.2.10
   H+ + 5-Formyltetrahydrofolate -> H2O + 5-10-Methenyltetrahydrofolate  (cytosol)
   Genes: csci:HDCHBGLK_03307

9. 5-Formyltetrahydrofolate:L-glutamate N-formiminotransferase (rxn02283_c), EC 2.1.2.5
   L-Glutamate + 5-Formyltetrahydrofolate -> N-Formyl-L-glutamate + H+ + Tetrahydrofolate  (cytosol)
   Genes: ttr:Tter_0694

10. 10-Formyltetrahydrofolate:L-methionyl-tRNA N-formyltransferase (rxn30128_c), EC 2.1.2.9
   10-Formyltetrahydrofolate + L-Methionyl-tRNA <-> Tetrahydrofolate + N-Formylmethionyl-tRNA + H+  (cytosol)
   Genes: srb:P148_SR1C001G0826 or abut:Ami103574_11770 or thep:DYI95_004580

11. 5,6,7,8-Tetrahydrofolate:Nadp+ Oxidoreductase (rxn12649_c), EC 1.5.1.3
   Folate + 2 NADPH + 2 H+ <-> 2 NADP + Tetrahydrofolate  (cytosol)
   Genes: aarg:Aargi30884_28250 or amic:Ami3637_10680

12. 5,6,7,8-tetrahydrofolate:NADP+ oxidoreductase (rxn30104_c), EC 1.5.1.3
   NADP + Tetrahydrofolate <-> NADPH + H+ + Dihydrofolate  (cytosol)
   Genes: aarg:Aargi30884_28250 or amic:Ami3637_10680

13. Dihydrofolate:NAD+ oxidoreductase (rxn01601_c), EC 1.5.1.3
   Dihydrofolate + NAD <-> NADH + H+ + Folate  (cytosol)
   Genes: aarg:Aargi30884_28250 or amic:Ami3637_10680

14. 5,6,7,8-Tetrahydrofolate:NAD+ oxidoreductase (rxn14120_c), EC 1.5.1.3
   2 NAD + Tetrahydrofolate <-> 2 NADH + 2 H+ + Folate  (cytosol)
   Genes: aarg:Aargi30884_28250 or amic:Ami3637_10680

15. Dihydrofolate:NADP+ oxidoreductase (rxn01602_c), EC 1.5.1.3
   NADP + Dihydrofolate <-> NADPH + H+ + Folate  (cytosol)
   Genes: aarg:Aargi30884_28250 or amic:Ami3637_10680

16. 5,6,7,8-Tetrahydrofolate:NAD+ oxidoreductase (rxn32434_c), EC 1.5.1.3
   NADH + H+ + Dihydrofolate <-> NAD + Tetrahydrofolate  (cytosol)
   Genes: aarg:Aargi30884_28250 or amic:Ami3637_10680

17. Formate--Tetrahydrofolate Ligase (rxn31923_c), EC 6.3.4.3
   ATP + Formate + Tetrahydrofolate <-> ADP + Phosphate + 10-Formyltetrahydrofolate  (cytosol)
   Genes: amij:EQM06_03640